Methylglyoxal degradation in Sphingopyxis witflariensis

Class: Secondary metabolite metabolism. Proteins placed by automatic annotation (unreviewed entries).

Sub-pathway: (R)-lactate from methylglyoxal
Step 2 of 2: hydroxyacylglutathione hydrolase (EC 3.1.2.6). Genes: gloB (CDQ91_12140, A0A246JTC1)
  an S-(2-hydroxyacyl)glutathione + H2O = a 2-hydroxy carboxylate + glutathione + H(+) [RHEA:21864]
